7-cyano-7-deazaguanine biosynthesis in Sphingomonas naasensis

Class: Purine metabolism. Proteins placed by automatic annotation (unreviewed entries).

Member: 7-carboxy-7-deazaguanine synthase (EC 4.3.99.3). Genes: queE (E5A74_20425, A0A4S1W3C5)
  6-carboxy-5,6,7,8-tetrahydropterin + H(+) = 7-carboxy-7-carbaguanine + NH4(+) [RHEA:27974]
Member: 7-cyano-7-deazaguanine synthase (EC 6.3.4.20). Genes: queC (E5A74_20420, A0A4S1W802)
  7-carboxy-7-carbaguanine + NH4(+) + 2 ATP = 7-cyano-7-carbaguanine + 2 AMP + 2 diphosphate + 2 H(+) [RHEA:27982]
